Organism: Salvia bowleyana
Source: MapMan bin assignment (PLAZA 5.0)

Genes assigned to this bin (3):
- SalBow6G2735
- SalBow6G3972
- SalBow7G2863

MapMan bin: Multi-process regulation > ppGpp (hyperphosphorylated guanylate) signalling > bifunctional ppGpp synthetase and hydrolase (RSH)
Identifier: 27.13.2
Parent bin: Multi-process regulation > ppGpp (hyperphosphorylated guanylate) signalling
